Organism: Olea europaea
Source: MapMan bin assignment (PLAZA 5.0)

Genes assigned to this bin (2):
- Oeu013014.1
- Oeu006278.1

MapMan bin: RNA processing > pre-mRNA splicing > U1/U2/U4/U5-associated Sm accessory ribonucleoprotein complex > component Sm-D1
Identifier: 16.2.2.2
Parent bin: RNA processing > pre-mRNA splicing > U1/U2/U4/U5-associated Sm accessory ribonucleoprotein complex
